1,4-dihydroxy-2-naphthoate biosynthesis in Oceanobacillus piezotolerans

Class: Quinol/quinone metabolism. Proteins placed by automatic annotation (unreviewed entries).

Sub-pathway: 1,4-dihydroxy-2-naphthoate from chorismate
Step 1 of 7: isochorismate synthase (EC 5.4.4.2). Genes: menF (D8M04_04510, A0A498D9R5)
  chorismate = isochorismate [RHEA:18985]
Step 2 of 7: 2-succinyl-5-enolpyruvyl-6-hydroxy-3-cyclohexene-1-carboxylic-acid synthase (EC 2.2.1.9). Genes: menD (D8M04_04505, A0A498D7X9)
  isochorismate + 2-oxoglutarate + H(+) = 5-enolpyruvoyl-6-hydroxy-2-succinyl-cyclohex-3-ene-1-carboxylate + CO2 [RHEA:25593]
Step 3 of 7: 2-succinyl-6-hydroxy-2,4-cyclohexadiene-1-carboxylate synthase (EC 4.2.99.20). Genes: menH (D8M04_04500, A0A498DJ63)
  5-enolpyruvoyl-6-hydroxy-2-succinyl-cyclohex-3-ene-1-carboxylate = (1R,6R)-6-hydroxy-2-succinyl-cyclohexa-2,4-diene-1-carboxylate + pyruvate [RHEA:25597]
Step 4 of 7: o-succinylbenzoate synthase (EC 4.2.1.113). Genes: menC (D8M04_08590, A0A498D647)
  (1R,6R)-6-hydroxy-2-succinyl-cyclohexa-2,4-diene-1-carboxylate = 2-succinylbenzoate + H2O [RHEA:10196]
Step 5 of 7: o-succinylbenzoate--CoA ligase (EC 6.2.1.26). Genes: menE (D8M04_04490, A0A498DCS9)
  2-succinylbenzoate + ATP + CoA = 2-succinylbenzoyl-CoA + AMP + diphosphate [RHEA:17009]
Step 6 of 7: 1,4-dihydroxy-2-naphthoyl-CoA synthase (EC 4.1.3.36). Genes: menB (D8M04_06730, A0A498DD46), menB (D8M04_04495, A0A498DEX6)
  2-succinylbenzoyl-CoA + H(+) = 1,4-dihydroxy-2-naphthoyl-CoA + H2O [RHEA:26562]
